Organism: Zea mays
Source: MapMan bin assignment (MapMan store resource 537)

Genes assigned to this bin (14):
LOC100273799, LOC100279581, LOC100279734, LOC100280472, LOC100281610, LOC100282594, LOC100382877, LOC100501635, LOC103628994, LOC103630073, LOC103646298, LOC103647325, LOC103647628, LOC732821

MapMan bin: Protein modification > phosphorylation > protein serine/threonine phosphatase superfamily > PPP Fe-Zn-dependent phosphatase families > PP2A-class  phosphatase complexes > regulatory component B1
Identifier: 18.4.25.1.2.3
Parent bin: Protein modification > phosphorylation > protein serine/threonine phosphatase superfamily > PPP Fe-Zn-dependent phosphatase families > PP2A-class  phosphatase complexes
